Nucleotide metabolism > purines > GMP biosynthesis > GMP synthetase (GMPS)
Quercus lobata, MapMan bin assignment (PLAZA 5.0)

Identifier: 6.1.2.3
Parent bin: Nucleotide metabolism > purines > GMP biosynthesis

Genes assigned to this bin (1):
- LOC115971476 (GMP synthase (glutamine-hydrolyzing), putative / glutamine amidotransferase)
